Pathway: Fatty acid degradation - Marinomonas profundi
KEGG pathway mprf00071
Organism: Marinomonas profundi (Prokaryotes > Bacteria > other Gammaproteobacteria > Marinomonas)
Genes are placed on KEGG's reference pathway by orthology. The organism may not use every step.
Class: Metabolism > Lipid metabolism

[beta-Oxidation (module M00087, partly present)]
1) Palmitoyl-CoA => trans-Hexadec-2-enoyl-CoA. Reaction R01279. No gene is listed for this step.
2) trans-Hexadec-2-enoyl-CoA <=> (S)-3-Hydroxyhexadecanoyl-CoA. (S)-3-Hydroxyhexadecanoyl-CoA <=> trans-Hexadec-2-enoyl-CoA + H2O (R04738, EC 4.2.1.17). Catalysed by 3-hydroxyacyl-CoA dehydrogenase / enoyl-CoA hydratase / 3-hydroxybutyryl-CoA epimerase / enoyl-CoA isomerase: fadB (J8N69_01230).
3) (S)-3-Hydroxyhexadecanoyl-CoA <=> 3-Oxopalmitoyl-CoA. (S)-3-Hydroxyhexadecanoyl-CoA + NAD+ <=> 3-Oxopalmitoyl-CoA + NADH + H+ (R04737, EC 1.1.1.35). Catalysed by 3-hydroxyacyl-CoA dehydrogenase / enoyl-CoA hydratase / 3-hydroxybutyryl-CoA epimerase / enoyl-CoA isomerase: fadB.
4) 3-Oxopalmitoyl-CoA <=> Tetradecanoyl-CoA + Acetyl-CoA. Tetradecanoyl-CoA + Acetyl-CoA <=> CoA + 3-Oxopalmitoyl-CoA (R03991, EC 2.3.1.16). Catalysed by acetyl-CoA acyltransferase: fadA (J8N69_01225).
5) Tetradecanoyl-CoA => trans-Tetradec-2-enoyl-CoA. Reaction R03990. No gene is listed for this step.
6) trans-Tetradec-2-enoyl-CoA <=> (S)-3-Hydroxytetradecanoyl-CoA. (S)-3-Hydroxytetradecanoyl-CoA <=> trans-Tetradec-2-enoyl-CoA + H2O (R04740, EC 4.2.1.17). Catalysed by 3-hydroxyacyl-CoA dehydrogenase / enoyl-CoA hydratase / 3-hydroxybutyryl-CoA epimerase / enoyl-CoA isomerase: fadB.
7) (S)-3-Hydroxytetradecanoyl-CoA <=> 3-Oxotetradecanoyl-CoA. (S)-3-Hydroxytetradecanoyl-CoA + NAD+ <=> 3-Oxotetradecanoyl-CoA + NADH (R04739, EC 1.1.1.35). Catalysed by 3-hydroxyacyl-CoA dehydrogenase / enoyl-CoA hydratase / 3-hydroxybutyryl-CoA epimerase / enoyl-CoA isomerase: fadB.
8) 3-Oxotetradecanoyl-CoA <=> Lauroyl-CoA + Acetyl-CoA. Lauroyl-CoA + Acetyl-CoA <=> CoA + 3-Oxotetradecanoyl-CoA (R03858, EC 2.3.1.16). Catalysed by acetyl-CoA acyltransferase: fadA.
9) Lauroyl-CoA => 2-trans-Dodecenoyl-CoA. Reaction R03857. No gene is listed for this step.
10) 2-trans-Dodecenoyl-CoA <=> (S)-3-Hydroxydodecanoyl-CoA. (S)-3-Hydroxydodecanoyl-CoA <=> 2-trans-Dodecenoyl-CoA + H2O (R04170, EC 4.2.1.17). Catalysed by 3-hydroxyacyl-CoA dehydrogenase / enoyl-CoA hydratase / 3-hydroxybutyryl-CoA epimerase / enoyl-CoA isomerase: fadB.
11) (S)-3-Hydroxydodecanoyl-CoA <=> 3-Oxododecanoyl-CoA. (S)-3-Hydroxydodecanoyl-CoA + NAD+ <=> 3-Oxododecanoyl-CoA + NADH + H+ (R04741, EC 1.1.1.35). Catalysed by 3-hydroxyacyl-CoA dehydrogenase / enoyl-CoA hydratase / 3-hydroxybutyryl-CoA epimerase / enoyl-CoA isomerase: fadB.
12) 3-Oxododecanoyl-CoA <=> Decanoyl-CoA + Acetyl-CoA. Decanoyl-CoA + Acetyl-CoA <=> CoA + 3-Oxododecanoyl-CoA (R04742, EC 2.3.1.16). Catalysed by acetyl-CoA acyltransferase: fadA.
13) Decanoyl-CoA => trans-Dec-2-enoyl-CoA. Reaction R04754. No gene is listed for this step.
14) trans-Dec-2-enoyl-CoA <=> (S)-Hydroxydecanoyl-CoA. (S)-Hydroxydecanoyl-CoA <=> trans-Dec-2-enoyl-CoA + H2O (R04744, EC 4.2.1.17). Catalysed by 3-hydroxyacyl-CoA dehydrogenase / enoyl-CoA hydratase / 3-hydroxybutyryl-CoA epimerase / enoyl-CoA isomerase: fadB.
15) (S)-Hydroxydecanoyl-CoA <=> 3-Oxodecanoyl-CoA. Reaction R04743. No gene is listed for this step.
16) 3-Oxodecanoyl-CoA <=> Octanoyl-CoA + Acetyl-CoA. Octanoyl-CoA + Acetyl-CoA <=> CoA + 3-Oxodecanoyl-CoA (R03778, EC 2.3.1.16). Catalysed by acetyl-CoA acyltransferase: fadA.
17) Octanoyl-CoA => trans-Oct-2-enoyl-CoA. Reaction R03777. No gene is listed for this step.
18) trans-Oct-2-enoyl-CoA <=> (S)-3-Hydroxyoctanoyl-CoA. (S)-3-Hydroxyoctanoyl-CoA <=> trans-Oct-2-enoyl-CoA + H2O (R04746, EC 4.2.1.17). Catalysed by 3-hydroxyacyl-CoA dehydrogenase / enoyl-CoA hydratase / 3-hydroxybutyryl-CoA epimerase / enoyl-CoA isomerase: fadB.
19) (S)-3-Hydroxyoctanoyl-CoA <=> 3-Oxooctanoyl-CoA. (S)-3-Hydroxyoctanoyl-CoA + NAD+ <=> 3-Oxooctanoyl-CoA + NADH + H+ (R04745, EC 1.1.1.35). Catalysed by 3-hydroxyacyl-CoA dehydrogenase / enoyl-CoA hydratase / 3-hydroxybutyryl-CoA epimerase / enoyl-CoA isomerase: fadB.
20) 3-Oxooctanoyl-CoA <=> Hexanoyl-CoA + Acetyl-CoA. Hexanoyl-CoA + Acetyl-CoA <=> CoA + 3-Oxooctanoyl-CoA (R04747, EC 2.3.1.16). Catalysed by acetyl-CoA acyltransferase: fadA.
21) Hexanoyl-CoA => trans-Hex-2-enoyl-CoA. Reaction R04751. No gene is listed for this step.
22) trans-Hex-2-enoyl-CoA <=> (S)-Hydroxyhexanoyl-CoA. (S)-Hydroxyhexanoyl-CoA <=> trans-Hex-2-enoyl-CoA + H2O (R04749, EC 4.2.1.17). Catalysed by 3-hydroxyacyl-CoA dehydrogenase / enoyl-CoA hydratase / 3-hydroxybutyryl-CoA epimerase / enoyl-CoA isomerase: fadB.
23) (S)-Hydroxyhexanoyl-CoA <=> 3-Oxohexanoyl-CoA. (S)-Hydroxyhexanoyl-CoA + NAD+ <=> 3-Oxohexanoyl-CoA + NADH + H+ (R04748, EC 1.1.1.35). Catalysed by 3-hydroxyacyl-CoA dehydrogenase / enoyl-CoA hydratase / 3-hydroxybutyryl-CoA epimerase / enoyl-CoA isomerase: fadB.
24) 3-Oxohexanoyl-CoA <=> Butanoyl-CoA + Acetyl-CoA. Acetyl-CoA + Butanoyl-CoA <=> CoA + 3-Oxohexanoyl-CoA (R01177, EC 2.3.1.16, 2.3.1.9). Catalysed by acetyl-CoA C-acetyltransferase: J8N69_12450; acetyl-CoA acyltransferase: fadA.
25) Butanoyl-CoA => Crotonoyl-CoA. Reaction R01175. No gene is listed for this step.
26) Crotonoyl-CoA <=> (S)-3-Hydroxybutanoyl-CoA. (S)-3-Hydroxybutanoyl-CoA <=> Crotonoyl-CoA + H2O (R03026, EC 4.2.1.17). Catalysed by 3-hydroxyacyl-CoA dehydrogenase / enoyl-CoA hydratase / 3-hydroxybutyryl-CoA epimerase / enoyl-CoA isomerase: fadB.
27) (S)-3-Hydroxybutanoyl-CoA <=> Acetoacetyl-CoA. (S)-3-Hydroxybutanoyl-CoA + NAD+ <=> Acetoacetyl-CoA + NADH + H+ (R01975, EC 1.1.1.35). Catalysed by 3-hydroxyacyl-CoA dehydrogenase / enoyl-CoA hydratase / 3-hydroxybutyryl-CoA epimerase / enoyl-CoA isomerase: fadB.
28) Acetoacetyl-CoA <=> Acetyl-CoA. 2 Acetyl-CoA <=> CoA + Acetoacetyl-CoA (R00238, EC 2.3.1.16, 2.3.1.9). Catalysed by acetyl-CoA C-acetyltransferase: J8N69_12450; acetyl-CoA acyltransferase: fadA.

[Further reactions]
- Hexadecanoic acid <=> Palmitoyl-CoA. ATP + Hexadecanoic acid + CoA <=> AMP + Palmitoyl-CoA + Diphosphate (R01280, EC 6.2.1.3). Catalysed by long-chain-fatty-acid---CoA ligase: J8N69_01255.
- (S)-3-Hydroxybutanoyl-CoA <=> (R)-3-Hydroxybutanoyl-CoA (R03276, EC 5.1.2.3). Catalysed by 3-hydroxyacyl-CoA dehydrogenase / enoyl-CoA hydratase / 3-hydroxybutyryl-CoA epimerase / enoyl-CoA isomerase: fadB.
- cis,cis-3,6-Dodecadienoyl-CoA <=> trans,cis-Lauro-2,6-dienoyl-CoA (R04756, EC 5.3.3.8). Catalysed by 3-hydroxyacyl-CoA dehydrogenase / enoyl-CoA hydratase / 3-hydroxybutyryl-CoA epimerase / enoyl-CoA isomerase: fadB.
- Primary alcohol <=> Aldehyde. Primary alcohol + NAD+ <=> Aldehyde + NADH + H+ (R00623, EC 1.1.1.1). Catalysed by S-(hydroxymethyl)glutathione dehydrogenase / alcohol dehydrogenase: J8N69_05685.

[Modules complete in this genome]
- beta-Oxidation, acyl-CoA synthesis (M00086)
